A KEGG organism pathway
Organism: Ornithinimicrobium avium (Prokaryotes > Bacteria > Actinomycetota > Ornithinimicrobium)
Derived from the reference map by orthology, which does not show that the pathway is active here.

[Reaction sequence 1 (genes listed for only part of it)]
(1) L-Glutamate => 4-Aminobutanoate. Reaction R00261. No gene is listed for this step.
(2) 4-Aminobutanoate <=> Succinate semialdehyde. 4-Aminobutanoate + 2-Oxoglutarate <=> Succinate semialdehyde + L-Glutamate (R01648, EC 2.6.1.19). Catalysed by 4-aminobutyrate aminotransferase: DV701_10735.
(3) Succinate semialdehyde => Succinate. Succinate semialdehyde + NAD+ + H2O <=> Succinate + NADH + H+ (R00713, EC 1.2.1.16). Catalysed by succinate-semialdehyde dehydrogenase / glutarate-semialdehyde dehydrogenase: DV701_10740. Alternatively: Succinate semialdehyde + NADP+ + H2O <=> Succinate + NADPH + H+ (R00714, EC 1.2.1.16, 1.2.1.79). Catalysed by succinate-semialdehyde dehydrogenase / glutarate-semialdehyde dehydrogenase: DV701_10740.

[Further reactions]
* L-Glutamate <=> Ammonia + 2-Oxoglutarate. L-Glutamate + NAD+ + H2O <=> 2-Oxoglutarate + Ammonia + NADH + H+ (R00243, EC 1.4.1.2). Catalysed by glutamate dehydrogenase: DV701_06435.
* L-Glutamate <=> Ammonia + 2-Oxoglutarate. L-Glutamate + NADP+ + H2O <=> 2-Oxoglutarate + Ammonia + NADPH + H+ (R00248, EC 1.4.1.13, 1.4.1.4). Catalysed by glutamate dehydrogenase (NADP+): DV701_05010; glutamate synthase (NADPH) large chain: DV701_02275; glutamate synthase (NADPH) small chain: DV701_02270.
* L-Glutamine + 2-Oxoglutarate => L-Glutamate. 2 L-Glutamate + NADP+ <=> L-Glutamine + 2-Oxoglutarate + NADPH + H+ (R00114, EC 1.4.1.13). Catalysed by glutamate synthase (NADPH) large chain: DV701_02275; glutamate synthase (NADPH) small chain: DV701_02270.
* L-Glutamate => L-Glutamine. ATP + L-Glutamate + Ammonia <=> ADP + Orthophosphate + L-Glutamine (R00253, EC 6.3.1.2). Catalysed by glutamine synthetase: glnA (DV701_05370), DV701_01685.
* L-Glutamine => Ammonia + L-Glutamate. L-Glutamine + H2O <=> L-Glutamate + Ammonia (R00256, EC 3.5.1.2, 6.3.5.5). Catalysed by glutaminase: glsA (DV701_02830); carbamoyl-phosphate synthase large subunit: DV701_01980; carbamoyl-phosphate synthase small subunit: DV701_01975.
* L-Glutamine => Carbamoyl phosphate. 2 ATP + L-Glutamine + HCO3- + H2O <=> 2 ADP + Orthophosphate + L-Glutamate + Carbamoyl phosphate (R00575, EC 6.3.5.5). Catalysed by carbamoyl-phosphate synthase large subunit: DV701_01980; carbamoyl-phosphate synthase small subunit: DV701_01975.
* L-Glutamine => D-Glucosamine 6-phosphate. L-Glutamine + D-Fructose 6-phosphate <=> L-Glutamate + D-Glucosamine 6-phosphate (R00768, EC 2.6.1.16). Catalysed by glutamine---fructose-6-phosphate transaminase (isomerizing): glmS (DV701_15555).
* L-Glutamine => 5-Phosphoribosylamine. 5-Phosphoribosylamine + Diphosphate + L-Glutamate <=> L-Glutamine + 5-Phospho-alpha-D-ribose 1-diphosphate + H2O (R01072, EC 2.4.2.14). Catalysed by amidophosphoribosyltransferase: DV701_09125.
* (S)-1-Pyrroline-5-carboxylate <=> L-Glutamate. (S)-1-Pyrroline-5-carboxylate + NAD+ + 2 H2O <=> L-Glutamate + NADH + H+ (R00707, EC 1.2.1.88). Catalysed by 1-pyrroline-5-carboxylate dehydrogenase: pruA (DV701_06450).
* (S)-1-Pyrroline-5-carboxylate <=> L-Glutamate. (S)-1-Pyrroline-5-carboxylate + NADP+ + 2 H2O <=> L-Glutamate + NADPH + H+ (R00708, EC 1.2.1.88). Catalysed by 1-pyrroline-5-carboxylate dehydrogenase: pruA.
* L-Alanine <=> Pyruvate. L-Alanine + 2-Oxoglutarate <=> Pyruvate + L-Glutamate (R00258, EC 2.6.1.2). Catalysed by alanine-synthesizing transaminase: DV701_17545.
* Pyruvate => L-Alanine. L-Alanine + NAD+ + H2O <=> Pyruvate + Ammonia + NADH + H+ (R00396, EC 1.4.1.1). Catalysed by alanine dehydrogenase: ald (DV701_09000).
* L-Aspartate <=> Oxaloacetate. L-Aspartate + 2-Oxoglutarate <=> Oxaloacetate + L-Glutamate (R00355, EC 2.6.1.1). Catalysed by aspartate aminotransferase: DV701_11875, DV701_16790, DV701_09325.
* L-Aspartate <=> D-Aspartate (R00491, EC 5.1.1.13). Catalysed by aspartate racemase: DV701_09080.
* L-Aspartate <=> L-Asparagine. ATP + L-Aspartate + L-Glutamine + H2O <=> AMP + Diphosphate + L-Asparagine + L-Glutamate (R00578, EC 6.3.5.4). Catalysed by asparagine synthase (glutamine-hydrolysing): DV701_10025.
* L-Aspartate => N6-(1,2-Dicarboxyethyl)-AMP. GTP + IMP + L-Aspartate <=> GDP + Orthophosphate + N6-(1,2-Dicarboxyethyl)-AMP (R01135, EC 6.3.4.4). Catalysed by adenylosuccinate synthase: DV701_14080.
* N6-(1,2-Dicarboxyethyl)-AMP => Fumarate. N6-(1,2-Dicarboxyethyl)-AMP <=> Fumarate + AMP (R01083, EC 4.3.2.2). Catalysed by adenylosuccinate lyase: DV701_13570.
* L-Aspartate => N-Carbamoyl-L-aspartate. Carbamoyl phosphate + L-Aspartate <=> Orthophosphate + N-Carbamoyl-L-aspartate (R01397, EC 2.1.3.2). Catalysed by aspartate carbamoyltransferase catalytic subunit: DV701_01965.
* L-Aspartate => N-(L-Arginino)succinate. ATP + L-Citrulline + L-Aspartate <=> AMP + Diphosphate + N-(L-Arginino)succinate (R01954, EC 6.3.4.5). Catalysed by argininosuccinate synthase: DV701_16785.
* N-(L-Arginino)succinate => Fumarate. N-(L-Arginino)succinate <=> Fumarate + L-Arginine (R01086, EC 4.3.2.1). Catalysed by argininosuccinate lyase: argH (DV701_01770).

[Compounds on the reference map, across all species]
Ammonia; Pyruvate; L-Glutamate; 2-Oxoglutarate; Oxaloacetate; L-Alanine; Succinate; L-Aspartate; L-Glutamine; Fumarate; L-Asparagine; Citrate; Carbamoyl phosphate; Succinate semialdehyde; 4-Aminobutanoate; D-Glucosamine 6-phosphate; D-Aspartate; N-Carbamoyl-L-aspartate; 2-Oxoglutaramate; N-Acetyl-L-aspartate; 2-Oxosuccinamate; 5-Phosphoribosylamine; N-(L-Arginino)succinate; N6-(1,2-Dicarboxyethyl)-AMP; (S)-1-Pyrroline-5-carboxylate; N-Acetylaspartylglutamate; beta-Citryl-L-glutamate; N-Acetylaspartylglutamylglutamate

This pathway is Alanine, aspartate and glutamate metabolism - Ornithinimicrobium avium.
KEGG pathway orn00250
Class: Metabolism > Amino acid metabolism

[Related pathways]
* Glycolysis / Gluconeogenesis; Citrate cycle (TCA cycle); Arginine biosynthesis; Purine metabolism; Pyrimidine metabolism; Glycine, serine and threonine metabolism; Monobactam biosynthesis; Lysine biosynthesis; Arginine and proline metabolism; Histidine metabolism; beta-Alanine metabolism; Cyanoamino acid metabolism; D-Amino acid metabolism; Glutathione metabolism; Amino sugar and nucleotide sugar metabolism; Pyruvate metabolism; Glyoxylate and dicarboxylate metabolism; Butanoate metabolism; C5-Branched dibasic acid metabolism; Nicotinate and nicotinamide metabolism; Pantothenate and CoA biosynthesis; Porphyrin metabolism; Nitrogen metabolism
